Histidine metabolism - Leptodesmis sichuanensis
KEGG pathway lsc00340
Organism: Leptodesmis sichuanensis (Prokaryotes > Bacteria > Cyanobacteriota > Leptodesmis)
Genes are placed on KEGG's reference pathway by orthology. The organism may not use every step.
Class: Metabolism > Amino acid metabolism

Histidine biosynthesis, PRPP => histidine (module M00026, partly present):
Step 1: 5-Phospho-alpha-D-ribose 1-diphosphate <=> 1-(5-Phospho-D-ribosyl)-ATP. 1-(5-Phospho-D-ribosyl)-ATP + Diphosphate <=> ATP + 5-Phospho-alpha-D-ribose 1-diphosphate (R01071, EC 2.4.2.17). Catalysed by ATP phosphoribosyltransferase: KIK02_12425; ATP phosphoribosyltransferase regulatory subunit: KIK02_21415.
Step 2: 1-(5-Phospho-D-ribosyl)-ATP => Phosphoribosyl-AMP. 1-(5-Phospho-D-ribosyl)-ATP + H2O <=> Phosphoribosyl-AMP + Diphosphate (R04035, EC 3.6.1.31). Catalysed by phosphoribosyl-AMP cyclohydrolase / phosphoribosyl-ATP pyrophosphohydrolase: KIK02_15190.
Step 3: Phosphoribosyl-AMP => 5-(5-Phospho-D-ribosylaminoformimino)-1-(5-phosphoribosyl)-imidazole-4-carboxamide. Phosphoribosyl-AMP + H2O <=> 5-(5-Phospho-D-ribosylaminoformimino)-1-(5-phosphoribosyl)-imidazole-4-carboxamide (R04037, EC 3.5.4.19). Catalysed by phosphoribosyl-AMP cyclohydrolase / phosphoribosyl-ATP pyrophosphohydrolase: KIK02_15190.
Step 4: 5-(5-Phospho-D-ribosylaminoformimino)-1-(5-phosphoribosyl)-imidazole-4-carboxamide <=> N-(5'-Phospho-D-1'-ribulosylformimino)-5-amino-1-(5''-phospho-D-ribosyl)-4-imidazolecarboxamide (R04640, EC 5.3.1.16). Catalysed by phosphoribosylformimino-5-aminoimidazole carboxamide ribotide isomerase: hisA (KIK02_17290).
Step 5: N-(5'-Phospho-D-1'-ribulosylformimino)-5-amino-1-(5''-phospho-D-ribosyl)-4-imidazolecarboxamide => D-erythro-1-(Imidazol-4-yl)glycerol 3-phosphate. N-(5'-Phospho-D-1'-ribulosylformimino)-5-amino-1-(5''-phospho-D-ribosyl)-4-imidazolecarboxamide + L-Glutamine <=> D-erythro-1-(Imidazol-4-yl)glycerol 3-phosphate + 1-(5'-Phosphoribosyl)-5-amino-4-imidazolecarboxamide + L-Glutamate (R04558, EC 4.3.2.10). Catalysed by imidazole glycerol-phosphate synthase subunit HisF: hisF (KIK02_04885); imidazole glycerol-phosphate synthase subunit HisH: hisH (KIK02_17370).
Step 6: D-erythro-1-(Imidazol-4-yl)glycerol 3-phosphate => 3-(Imidazol-4-yl)-2-oxopropyl phosphate. D-erythro-1-(Imidazol-4-yl)glycerol 3-phosphate <=> 3-(Imidazol-4-yl)-2-oxopropyl phosphate + H2O (R03457, EC 4.2.1.19). Catalysed by imidazoleglycerol-phosphate dehydratase: hisB (KIK02_07110).
Step 7: 3-(Imidazol-4-yl)-2-oxopropyl phosphate <=> L-Histidinol phosphate. L-Histidinol phosphate + 2-Oxoglutarate <=> 3-(Imidazol-4-yl)-2-oxopropyl phosphate + L-Glutamate (R03243, EC 2.6.1.9). Catalysed by histidinol-phosphate aminotransferase: hisC (KIK02_07345).
Step 8: L-Histidinol phosphate => L-Histidinol. Reaction R03013. No gene is listed for this step.
Step 9: L-Histidinol => L-Histidinal. L-Histidinol + NAD+ <=> L-Histidinal + NADH + H+ (R03012, EC 1.1.1.23). Catalysed by histidinol dehydrogenase: hisD (KIK02_02100).
Step 10: L-Histidinal => L-Histidine. L-Histidinal + H2O + NAD+ <=> L-Histidine + NADH + H+ (R01163, EC 1.1.1.23). Catalysed by histidinol dehydrogenase: hisD.

Further reactions:
L-Histidine => Hercynine. L-Histidine + 3 S-Adenosyl-L-methionine + H+ <=> Hercynine + 3 S-Adenosyl-L-homocysteine (R01169, EC 2.1.1.44). Catalysed by L-histidine Nalpha-methyltransferase: egtD (KIK02_07925).
Imidazole-4-acetaldehyde => Imidazole-4-acetate. Imidazole-4-acetaldehyde + NAD+ + H2O <=> Imidazole-4-acetate + NADH + H+ (R04065, EC 1.2.1.3). Catalysed by aldehyde dehydrogenase (NAD+): KIK02_04275.
